Inorganic Ion Transport and Metabolism in Desulfovibrio gigas DSM 1382 ATCC 19364
Subsystem of EMBL GEMs Desulfovibrio gigas DSM 1382 ATCC 19364, a genome-scale metabolic model of Desulfovibrio gigas DSM 1382 ATCC 19364. It holds 18 reactions and 16 genes.
The model file names no subsystems; reactions are grouped by the subsystem or pathway that their identifiers have in BiGG, VMH, KEGG or MetaCyc, so a group may be only a fragment of its pathway.

- Calcium [cytosol] + Sodium [periplasm] ⇌ Sodium [cytosol] + Calcium [periplasm]. Calcium / sodium antiporter (1:1), encoded by WP_021759891.1.
- H+ [cytosol] + 2 Chloride [periplasm] → 2 Chloride [cytosol] + H+ [periplasm]. Chloride transport out via proton antiport (2:1) (periplasm), encoded by WP_051286590.1.
- Cu2+ [periplasm] → Cu2+ [cytosol]. Copper transport in via permease (no H+), no gene assigned.
- ATP [cytosol] + H2O [cytosol] + Magnesium [periplasm] → ADP [cytosol] + H+ [cytosol] + Magnesium [cytosol] + Phosphate [cytosol]. Magnesium (Mg+2) ABC transporter (ubtake, periplasm) (EC 3.6.3.2), encoded by WP_027193021.1 or WP_027193033.1 or WP_034607284.1.
- Mn2+ [cytosol] + H+ [periplasm] → H+ [cytosol] + Mn2+ [periplasm]. Manganese (Mn+2) transport out via proton antiport (periplasm), encoded by WP_021761442.1.
- Sodium [cytosol] + H+ [periplasm] → H+ [cytosol] + Sodium [periplasm]. Sodium transport out via proton antiport (cytoplasm to periplasm), encoded by WP_021761326.1.
- Ammonium [periplasm] ⇌ Ammonium [cytosol]. Ammonia reversible transport (periplasm), spontaneous (no gene).
- H+ [periplasm] + Sulfate [periplasm] → H+ [cytosol] + Sulfate [cytosol]. Sulfate transport in via proton symport (periplasm to cytoplasm), no gene assigned.
- Cadmium [cytosol] + H+ [periplasm] → H+ [cytosol] + Cadmium [periplasm]. Cadmium (Cd+2) transport out via proton antiport (periplasm), encoded by WP_021761442.1.
- Cadmium [periplasm] → Cadmium [cytosol]. Cadmium (+2) transport in via permease (no H+), no gene assigned.
- ATP [cytosol] + H2O [cytosol] + Co2+ [periplasm] → ADP [cytosol] + Co2+ [cytosol] + H+ [cytosol] + Phosphate [cytosol]. Cobalt II transport via ABC system periplasm I, encoded by WP_021759961.1 and WP_021761948.1 and WP_021761949.1.
- Co2+ [cytosol] + H+ [periplasm] → H+ [cytosol] + Co2+ [periplasm]. Cobalt (Co+2) transport out via proton antiport (periplasm), encoded by WP_021761442.1.
- H+ [periplasm] + Potassium [periplasm] → H+ [cytosol] + Potassium [cytosol]. Potassium transport in via proton symport (periplasm), encoded by WP_021761546.1 or WP_034607993.1.
- Potassium [cytosol] + H+ [periplasm] → H+ [cytosol] + Potassium [periplasm]. Potassium transport out via proton antiport (periplasm), encoded by WP_021761010.1 or WP_021761326.1.
- Nickel [cytosol] + H+ [periplasm] → H+ [cytosol] + Nickel [periplasm]. Nickle (Ni+2) transport out via proton antiport (periplasm), encoded by WP_021761442.1.
- ATP [cytosol] + H2O [cytosol] + Nickel [periplasm] → ADP [cytosol] + H+ [cytosol] + Nickel [cytosol] + Phosphate [cytosol]. Nickel transport via ABC system (uptake, periplasm) (EC 3.6.3.24), encoded by WP_021759961.1 and WP_021761948.1 and WP_021761949.1.
- Zinc [cytosol] + H+ [periplasm] → H+ [cytosol] + Zinc [periplasm]. Zinc (Zn+2) transport out via proton antiport (periplasm), encoded by WP_021761442.1.
- ATP [cytosol] + H2O [cytosol] + Zinc [periplasm] → ADP [cytosol] + H+ [cytosol] + Phosphate [cytosol] + Zinc [cytosol]. Zinc (Zn+2) transport via ABC system (periplasm) (EC 3.6.3.5), encoded by WP_021761682.1 and WP_021761683.1 and WP_021761684.1.

Genes: WP_021759891.1, WP_021761442.1, WP_051286590.1, WP_021759961.1, WP_021761948.1, WP_021761949.1, WP_021761546.1, WP_034607993.1, WP_021761010.1, WP_021761326.1, WP_027193021.1, WP_027193033.1, WP_034607284.1, WP_021761682.1, WP_021761683.1, WP_021761684.1